Organism: Caldicellulosiruptor owensensis OL. Proteins placed by automatic annotation (unreviewed entries).

Other members. Genes: efp (Calow_1818, E4Q4Y7)

Pathway: polypeptide chain elongation (protein biosynthesis) in Caldicellulosiruptor owensensis OL.
